Organism: Solanum lycopersicum
Source: MapMan bin assignment (PLAZA 5.0)

Assembly protein (1):
LOC543949

NDC80 outer complex (6):
LOC101265872 LOC101260147 Solyc01g104520.3 LOC101260628 LOC101260043 LOC101249025

Center protein (1):
LOC101266808

MapMan bin: Cell cycle organisation > mitosis and meiosis > chromosome segregation > kinetochore proteins
Identifier: 13.3.2.3
Parent bin: Cell cycle organisation > mitosis and meiosis > chromosome segregation
Child terms with annotated genes: Cell cycle organisation > mitosis and meiosis > chromosome segregation > kinetochore proteins > kinetochore assembly protein (CENP-C) (1); Cell cycle organisation > mitosis and meiosis > chromosome segregation > kinetochore proteins > NDC80 outer kinetochore complex (6); Cell cycle organisation > mitosis and meiosis > chromosome segregation > kinetochore proteins > center kinetochore protein (Mis12) (1)
